A KEGG organism pathway
Organism: Pseudalkalibacillus nanhaiensis (Prokaryotes > Bacteria > Bacilli > Pseudalkalibacillus)
Derived from the reference map by orthology, which does not show that the pathway is active here.
Only part of this genome's gene assignments is listed here.

Reaction sequence 1 (genes listed for only part of it):
1. D-Glyceraldehyde 3-phosphate + Pyruvate <=> 1-Deoxy-D-xylulose 5-phosphate. Pyruvate + D-Glyceraldehyde 3-phosphate <=> 1-Deoxy-D-xylulose 5-phosphate + CO2 (R05636, EC 2.2.1.7). Catalysed by 1-deoxy-D-xylulose-5-phosphate synthase: dxs (V1497_11705).
2. 1-Deoxy-D-xylulose 5-phosphate => 2-C-Methyl-D-erythritol 4-phosphate. Reaction R05688.
3. 2-C-Methyl-D-erythritol 4-phosphate => 4-(Cytidine 5'-diphospho)-2-C-methyl-D-erythritol. Reaction R05633.
4. 4-(Cytidine 5'-diphospho)-2-C-methyl-D-erythritol => 2-Phospho-4-(cytidine 5'-diphospho)-2-C-methyl-D-erythritol. 4-(Cytidine 5'-diphospho)-2-C-methyl-D-erythritol + ATP <=> 2-Phospho-4-(cytidine 5'-diphospho)-2-C-methyl-D-erythritol + ADP (R05634, EC 2.7.1.148). Catalysed by 4-diphosphocytidyl-2-C-methyl-D-erythritol kinase: ispE (V1497_00310).
5. 2-Phospho-4-(cytidine 5'-diphospho)-2-C-methyl-D-erythritol => 2-C-Methyl-D-erythritol 2,4-cyclodiphosphate. 2-Phospho-4-(cytidine 5'-diphospho)-2-C-methyl-D-erythritol <=> 2-C-Methyl-D-erythritol 2,4-cyclodiphosphate + CMP (R05637, EC 4.6.1.12). Catalysed by 2-C-methyl-D-erythritol 2,4-cyclodiphosphate synthase: ispF (V1497_00645).
6. 2-C-Methyl-D-erythritol 2,4-cyclodiphosphate => 1-Hydroxy-2-methyl-2-butenyl 4-diphosphate. 2-C-Methyl-D-erythritol 2,4-cyclodiphosphate + 2 Reduced ferredoxin <=> 1-Hydroxy-2-methyl-2-butenyl 4-diphosphate + H2O + 2 Oxidized ferredoxin (R08689, EC 1.17.7.1). Catalysed by (E)-4-hydroxy-3-methylbut-2-enyl-diphosphate synthase: ispG (V1497_12345). Alternatively: 1-Hydroxy-2-methyl-2-butenyl 4-diphosphate + H2O + Oxidized flavodoxin <=> 2-C-Methyl-D-erythritol 2,4-cyclodiphosphate + Reduced flavodoxin (R10859, EC 1.17.7.3). Catalysed by (E)-4-hydroxy-3-methylbut-2-enyl-diphosphate synthase: ispG.
7. 1-Hydroxy-2-methyl-2-butenyl 4-diphosphate => Isopentenyl diphosphate. Reaction R05884.
8. Isopentenyl diphosphate <=> Dimethylallyl diphosphate (R01123, EC 5.3.3.2). Catalysed by isopentenyl-diphosphate Delta-isomerase: fni (V1497_14835).

Further reactions:
Acetyl-CoA <=> Acetoacetyl-CoA. 2 Acetyl-CoA <=> CoA + Acetoacetyl-CoA (R00238, EC 2.3.1.9). Catalysed by acetyl-CoA C-acetyltransferase: V1497_11315.

This pathway is Terpenoid backbone biosynthesis - Pseudalkalibacillus nanhaiensis.
KEGG pathway pnh00900
Class: Metabolism > Metabolism of terpenoids and polyketides

Terpenoids, also known as isoprenoids, are a large class of natural products consisting of isoprene (C5) units. There are two biosynthetic pathways, the mevalonate pathway and the non-mevalonate pathway or the MEP/DOXP pathway, for the terpenoid building blocks: isopentenyl diphosphate (IPP) and dimethylallyl diphosphate (DMAPP). The action of prenyltransferases then generates higher-order building blocks: geranyl diphosphate (GPP), farsenyl diphosphate (FPP), and geranylgeranyl diphosphate (GGPP), which are the precursors of monoterpenoids (C10), sesquiterpenoids (C15), and diterpenoids (C20), respectively. Condensation of these building blocks gives rise to the precursors of sterols (C30) and carotenoids (C40). The MEP/DOXP pathway is absent in higher animals and fungi, but in green plants the MEP/DOXP and mevalonate pathways co-exist in separate cellular compartments. The MEP/DOXP pathway, operating in the plastids, is responsible for the formation of essential oil monoterpenes and linalyl acetate, some sesquiterpenes, diterpenes, and carotenoids and phytol. The mevalonate pathway, operating in the cytosol, gives rise to triterpenes, sterols, and most sesquiterpenes.

Modules complete in this genome:
C5 isoprenoid biosynthesis, non-mevalonate pathway (M00096)
